A KEGG organism pathway
Organism: Mycteria americana (wood stork) (Eukaryotes > Animals > Birds > other Neoaves)
Genes are placed on KEGG's reference pathway by orthology. The organism may not use every step.
Only part of this genome's gene assignments is listed here.

Interactions and regulation (reference wiring, genes placed by orthology)
- Key: -> activation, -| inhibition, => induced expression, =| repressed expression, --- binding, -+- dissociation, ..> indirect effect, -/- lost interaction, ... state change.
- SORBS1 --- FLOT1/FLOT2
- RAPGEF1 --- CBL
- RAPGEF1 -> RHOQ
- CRKL/CRK -> RHOQ
- EXOC7 --- RHOQ
- SOCS1 group (SOCS1, SOCS2, SOCS3, SOCS4) -| INSR (dephosphorylation)
- INSR -> SH2B2; CBL; SHC1 group (SHC1, SHC2, SHC3, SHC4); IRS1/IRS4/IRS2 (phosphorylation)
- SH2B2 -> CBL (inhibition)
- IRS1/IRS4/IRS2 -> GRB2; PIK3CA group (PIK3CA, PIK3CB, PIK3CD, PIK3R3, PIK3R2, PIK3R1)
- PIK3CA group -> PRKCZ/PRKCI; PDPK1; the complex of RPTOR + MTOR via Phosphatidylinositol-3,4,5-trisphosphate
- PRKCZ/PRKCI ..> SREBF1
- SREBF1 -> ACACA/ACACB; FASN; HK1 group (HK1, HK3, HK2, GCK, 142411439 [HK]) (indirect effect)
- PDPK1 -> AKT2/AKT3/AKT1; RPS6KB2/RPS6KB1 (phosphorylation)
- PDPK1 -> PRKCZ/PRKCI (phosphorylation)
- AKT2/AKT3/AKT1 -> PDE3B; the complex of RPTOR + MTOR (phosphorylation)
- AKT2/AKT3/AKT1 -| FOXO1; GSK3B; TSC2 (phosphorylation)
- AKT2/AKT3/AKT1 ..> PPP1CB group (PPP1CB, PPP1CA, PPP1CC, PPP1R3A, PPP1R3B, PPP1R3C, PPP1R3D, 142414039 [PPP1R3], 142420148 [PPP1R3])
- GSK3B -| GYS2/142403352 [GYS] (phosphorylation)
- GYS2/142403352 [GYS] -> Starch
- FOXO1 -+- PPARGC1A
- FOXO1 => G6PC2/G6PC3/G6PC1; PCK1/142403448 [pckA]
- PPP1CB group -| PHKG1 group (PHKG1, CALM3, CALM2, CALM1, CALML4, PHKB, PHKA1, PHKA2, 142404543 [CALM]) (dephosphorylation)
- PPP1CB group -> GYS2/142403352 [GYS] (dephosphorylation)
- PHKG1 group -> PYGB/PYGL/142403679 [PYG] (phosphorylation)
- PYGB/PYGL/142403679 [PYG] -| Starch
- PDE3B -| 3',5'-Cyclic AMP
- 3',5'-Cyclic AMP -> PRKACB group (PRKACB, PRKAR2B, PRKAR2A, PRKAR1B, PRKAR1A, 142421281 [PKA])
- PRKACB group -> LIPE (phosphorylation)
- the complex of RPTOR + MTOR -> RPS6KB2/RPS6KB1 (phosphorylation)
- the complex of RPTOR + MTOR -| EIF4EBP1 (phosphorylation)
- RPS6KB2/RPS6KB1 -> RPS6
- GRB2 -> SOS1/SOS2
- SOS1/SOS2 -> HRAS/KRAS/NRAS
- HRAS/KRAS/NRAS -> BRAF/RAF1
- BRAF/RAF1 -> MAP2K1/MAP2K2 (phosphorylation)
- MAP2K1/MAP2K2 -> MAPK1 (phosphorylation)
- MAPK1 -> MKNK1/MKNK2 (phosphorylation)
- SHC1 group -> GRB2
- PTPN1 -| INSR; IRS1/IRS4/IRS2 (dephosphorylation)
- INPPL1/142415205 [SHIP2] -| Phosphatidylinositol-3,4,5-trisphosphate
- PRKAA2 group (PRKAA2, PRKAA1, PRKAB2, PRKAB1, PRKAG2, PRKAG3, PRKAG1) -| ACACA/ACACB (phosphorylation)
- INS -> INSR
- MAPK10/MAPK8/MAPK9 -| IRS1/IRS4/IRS2 (phosphorylation)
- IKBKB -| IRS1/IRS4/IRS2 (phosphorylation)
- PTPRF -| INSR; IRS1/IRS4/IRS2 (dephosphorylation)
- PTPRF ..> SHC1 group
- the complex of TSC2 + TSC1 -| RHEB
- RHEB -> the complex of RPTOR + MTOR

Genes
- FASN (142417965): fatty acid synthase, animal type [K00665; EC 2.3.1.85]
- 142403679: glycogen phosphorylase [K00688; EC 2.4.1.1]
- PYGB (142407315): glycogen phosphorylase [K00688; EC 2.4.1.1]
- PYGL (142410803): glycogen phosphorylase [K00688; EC 2.4.1.1]
- 142403352: glycogen synthase [K00693; EC 2.4.1.11]
- GYS2 (142404728): glycogen synthase [K00693; EC 2.4.1.11]
- HK1 (142411438): hexokinase [K00844; EC 2.7.1.1]
- 142411439: hexokinase [K00844; EC 2.7.1.1]
- HK3 (142413603): hexokinase [K00844; EC 2.7.1.1]
- HK2 (142420151): hexokinase [K00844; EC 2.7.1.1]
- PHKG1 (142417580): phosphorylase kinase gamma subunit [K00871; EC 2.7.11.19]
- PIK3CA (142412165): phosphatidylinositol-4,5-bisphosphate 3-kinase catalytic subunit alpha/beta/delta [K00922; EC 2.7.1.153]
- PIK3CB (142412349): phosphatidylinositol-4,5-bisphosphate 3-kinase catalytic subunit alpha/beta/delta [K00922; EC 2.7.1.153]
- PIK3CD (142418644): phosphatidylinositol-4,5-bisphosphate 3-kinase catalytic subunit alpha/beta/delta [K00922; EC 2.7.1.153]
- G6PC2 (142414705): glucose-6-phosphatase [K01084; EC 3.1.3.9]
- G6PC3 (142419797): glucose-6-phosphatase [K01084; EC 3.1.3.9]
- G6PC1 (142419817): glucose-6-phosphatase [K01084; EC 3.1.3.9]
- 142403448: phosphoenolpyruvate carboxykinase (GTP) [K01596; EC 4.1.1.32]
- PCK1 (142417007): phosphoenolpyruvate carboxykinase (GTP) [K01596; EC 4.1.1.32]
- ACACB (142416698): acetyl-CoA carboxylase / biotin carboxylase 2 [K01946; EC 6.4.1.2, 6.3.4.14, 2.1.3.15]
- CALM3 (142403800): calmodulin [K02183]
- 142404543: calmodulin [K02183]
- CALM2 (142407123): calmodulin [K02183]
- CALM1 (142410600): calmodulin [K02183]
- CALML4 (142411031): calmodulin [K02183]
- PIK3R3 (142412837): phosphoinositide-3-kinase regulatory subunit alpha/beta/delta [K02649]
- PIK3R2 (142420518): phosphoinositide-3-kinase regulatory subunit alpha/beta/delta [K02649]
- PIK3R1 (142421600): phosphoinositide-3-kinase regulatory subunit alpha/beta/delta [K02649]
- HRAS (142410242): GTPase HRas [K02833]
- RPS6 (142402598): small subunit ribosomal protein S6e [K02991]
- GSK3B (142414755): glycogen synthase kinase 3 beta [K03083; EC 2.7.11.26]
- SOS1 (142407342): son of sevenless [K03099]
- SOS2 (142410811): son of sevenless [K03099]
- PRKACB (142412749): protein kinase A [K04345; EC 2.7.11.11]
- 142421281: protein kinase A [K04345; EC 2.7.11.11]
- GRB2 (142417806): growth factor receptor-bound protein 2 [K04364]
- BRAF (142410570): B-Raf proto-oncogene serine/threonine-protein kinase [K04365; EC 2.7.11.1]
- RAF1 (142415379): RAF proto-oncogene serine/threonine-protein kinase [K04366; EC 2.7.11.1]
- MAP2K1 (142411840): mitogen-activated protein kinase kinase 1 [K04368; EC 2.7.12.2]
- MAP2K2 (142420320): mitogen-activated protein kinase kinase 2 [K04369; EC 2.7.12.2]
- MAPK1 (142416599): mitogen-activated protein kinase 1/3 [K04371; EC 2.7.11.24]
- MKNK1 (142412847): MAP kinase interacting serine/threonine kinase [K04372; EC 2.7.11.1]
- MKNK2 (142420240): MAP kinase interacting serine/threonine kinase [K04372; EC 2.7.11.1]
- CRKL (142416733): C-crk adapter molecule crk [K04438]
- CRK (142417465): C-crk adapter molecule crk [K04438]
- MAPK10 (142409393): mitogen-activated protein kinase 8/9/10 (c-Jun N-terminal kinase) [K04440; EC 2.7.11.24]
- MAPK8 (142411283): mitogen-activated protein kinase 8/9/10 (c-Jun N-terminal kinase) [K04440; EC 2.7.11.24]
- MAPK9 (142413331): mitogen-activated protein kinase 8/9/10 (c-Jun N-terminal kinase) [K04440; EC 2.7.11.24]
- AKT2 (142403763): RAC serine/threonine-protein kinase [K04456; EC 2.7.11.1]
- AKT3 (142407029): RAC serine/threonine-protein kinase [K04456; EC 2.7.11.1]
- AKT1 (142410704): RAC serine/threonine-protein kinase [K04456; EC 2.7.11.1]
- INS (142409701): insulin [K04526]
- INSR (142420500): insulin receptor [K04527; EC 2.7.10.1]
- RPS6KB2 (142410044): ribosomal protein S6 kinase beta [K04688; EC 2.7.11.1]
- RPS6KB1 (142417334): ribosomal protein S6 kinase beta [K04688; EC 2.7.11.1]
- SOCS1 (142416116): suppressor of cytokine signaling 1 [K04694]
- SOCS2 (142407469): suppressor of cytokine signaling 2 [K04695]
- SOCS3 (142417820): suppressor of cytokine signaling 3 [K04696]
- SOCS4 (142410776): suppressor of cytokine signaling 4 [K04697]
- CBL (142418930): E3 ubiquitin-protein ligase CBL [K04707; EC 2.3.2.27]
- PRKAR2B (142404560): cAMP-dependent protein kinase regulator [K04739]
- PRKAR2A (142415704): cAMP-dependent protein kinase regulator [K04739]
- PRKAR1B (142416283): cAMP-dependent protein kinase regulator [K04739]
- PRKAR1A (142417624): cAMP-dependent protein kinase regulator [K04739]
- PTPRF (142412783): receptor-type tyrosine-protein phosphatase F [K05695; EC 3.1.3.48]
- PTPN1 (142416899): tyrosine-protein phosphatase non-receptor type 1 [K05696; EC 3.1.3.48]
- PRKCI (142412146): atypical protein kinase C iota type [K06069; EC 2.7.11.13]
- SORBS1 (142411317): sorbin and SH3 domain containing protein 1 [K06086]
- PPP1CB (142407129): serine/threonine-protein phosphatase PP1 catalytic subunit [K06269; EC 3.1.3.16]
- PPP1CA (142410047): serine/threonine-protein phosphatase PP1 catalytic subunit [K06269; EC 3.1.3.16]
- PPP1CC (142416397): serine/threonine-protein phosphatase PP1 catalytic subunit [K06269; EC 3.1.3.16]
- PDPK1 (142416139): 3-phosphoinositide dependent protein kinase-1 [K06276; EC 2.7.11.1]
- RAPGEF1 (142418341): Rap guanine nucleotide exchange factor 1 [K06277]
- SHC1 (142420633): SHC-transforming protein 1 [K06279]
- IRS4 (142415104): insulin receptor substrate 2 [K07187]
- IRS2 (142421325): insulin receptor substrate 2 [K07187]
- LIPE (142403185): hormone-sensitive lipase [K07188; EC 3.1.1.79]
- PPP1R3A (142405745): protein phosphatase 1 regulatory subunit 3A/B/C/D/E [K07189]
- PPP1R3B (142409235): protein phosphatase 1 regulatory subunit 3A/B/C/D/E [K07189]
- PPP1R3C (142410916): protein phosphatase 1 regulatory subunit 3A/B/C/D/E [K07189]
- 142414039: protein phosphatase 1 regulatory subunit 3A/B/C/D/E [K07189]
- PPP1R3D (142416767): protein phosphatase 1 regulatory subunit 3A/B/C/D/E [K07189]
- 142420148: protein phosphatase 1 regulatory subunit 3A/B/C/D/E [K07189]
- PHKB (142413937): phosphorylase kinase alpha/beta subunit [K07190]
- PHKA1 (142414954): phosphorylase kinase alpha/beta subunit [K07190]
- PHKA2 (142419008): phosphorylase kinase alpha/beta subunit [K07190]
- FLOT1 (142404173): flotillin [K07192]
- FLOT2 (142417499): flotillin [K07192]
- SH2B2 (142417267): SH2B adapter protein 2 [K07193]
- RHOQ (142407131): Ras homolog gene family, member Q [K07194]
- EXOC7 (142417995): exocyst complex component 7 [K07195]
- SREBF1 (142415954): sterol regulatory element-binding transcription factor 1 [K07197]
- PRKAA2 (142412915): 5'-AMP-activated protein kinase, catalytic alpha subunit [K07198; EC 2.7.11.31]
- PRKAA1 (142421634): 5'-AMP-activated protein kinase, catalytic alpha subunit [K07198; EC 2.7.11.31]
- PRKAB2 (142412581): 5'-AMP-activated protein kinase, regulatory beta subunit [K07199]
- PRKAB1 (142416742): 5'-AMP-activated protein kinase, regulatory beta subunit [K07199]
- PRKAG2 (142405268): 5'-AMP-activated protein kinase, regulatory gamma subunit [K07200]
- PRKAG3 (142414564): 5'-AMP-activated protein kinase, regulatory gamma subunit [K07200]
- PRKAG1 (142421109): 5'-AMP-activated protein kinase, regulatory gamma subunit [K07200]
- FOXO1 (142403983): forkhead box protein O1 [K07201]
- PPARGC1A (142408976): alpha peroxisome proliferator-activated receptor gamma coactivator 1-alpha [K07202]
- MTOR (142418410): serine/threonine-protein kinase mTOR [K07203; EC 2.7.11.1]
- RPTOR (142417618): regulatory associated protein of mTOR [K07204]
- EIF4EBP1 (142420038): eukaryotic translation initiation factor 4E binding protein 1 [K07205]
- TSC1 (142418275): tuberous sclerosis 1 [K07206]
- TSC2 (142415988): tuberous sclerosis 2 [K07207]
- RHEB (142405266): Ras homolog enriched in brain [K07208]
- IKBKB (142420058): inhibitor of nuclear factor kappa-B kinase subunit beta [K07209; EC 2.7.11.10]
- KRAS (142412041): GTPase KRas [K07827]
- NRAS (142419101): GTPase NRas [K07828]
- ACACA (142417512): acetyl-CoA carboxylase / biotin carboxylase 1 [K11262; EC 6.4.1.2, 6.3.4.14, 2.1.3.15]
- GCK (142420161): glucokinase [K12407; EC 2.7.1.2]
- PDE3B (142410175): cGMP-inhibited 3',5'-cyclic phosphodiesterase B [K13296; EC 3.1.4.17]
- INPPL1 (142404481): phosphatidylinositol-3,4,5-trisphosphate 5-phosphatase 2 [K15909; EC 3.1.3.86]
- 142415205: phosphatidylinositol-3,4,5-trisphosphate 5-phosphatase 2 [K15909; EC 3.1.3.86]
- IRS1 (142412319): insulin receptor substrate 1 [K16172]
- SHC2 (142420510): SHC-transforming protein 2 [K17447]
- SHC3 (142421770): SHC-transforming protein 3 [K17448]
- SHC4 (142411714): SHC-transforming protein 4 [K17449]
- TBC1D4 (142402649): TBC1 domain family member 4 [K17902]
- PRKCZ (142418419): atypical protein kinase C zeta type [K18952; EC 2.7.11.13]

This pathway is Insulin signaling pathway - Mycteria americana (wood stork).
KEGG pathway mame04910
Class: Organismal Systems > Endocrine system
